EMBL GEMs Pontibacter chinhatensis LP51: Glycolysis / Gluconeogenesis
Organism: Pontibacter chinhatensis LP51
21 reactions and 29 genes.
The model file names no subsystems; reactions are grouped by the subsystem or pathway that their identifiers have in BiGG, VMH, KEGG or MetaCyc, so a group may be only a fragment of its pathway.

1. Alcohol dehydrogenase (ethanol, NADP) (ALCD2y), EC 1.1.1.1, 1.1.1.184, 1.1.1.2
   Ethanol + NADP+ <=> Acetaldehyde + H+ + NADPH  (cytosol)
   Genes: WP_092103649.1 or WP_092105494.1

2. Enolase (ENO), EC 4.2.1.11
   D-Glycerate 2-phosphate <=> H2O + Phosphoenolpyruvate  (cytosol)
   Genes: WP_092102267.1

3. Pyruvate kinase (PYK), EC 2.7.1.40
   ADP + H+ + Phosphoenolpyruvate => ATP + Pyruvate  (cytosol)
   Genes: WP_092100026.1 or WP_092105034.1 or WP_092105038.1

4. Phosphoenolpyruvate synthase (PPS), EC 2.7.9.2
   ATP + H2O + Pyruvate => AMP + 2 H+ + Phosphoenolpyruvate + Phosphate  (cytosol)
   Genes: WP_092104116.1

5. Glycine-cleavage complex (GCCc), EC 1.8.1.4
   NAD+ + Dihydrolipolprotein => H+ + NADH + Lipoylprotein  (cytosol)
   Genes: WP_092102813.1

6. Hexokinase (D-glucose:ATP) (HEX1), EC 2.7.1.2
   ATP + D-Glucose => ADP + D-Glucose 6-phosphate + H+  (cytosol)
   Genes: WP_092099067.1 or WP_092099840.1 or WP_092099870.1

7. Glucose-6-phosphate isomerase (PGI), EC 5.3.1.9
   D-Glucose 6-phosphate <=> D-Fructose 6-phosphate  (cytosol)
   Genes: WP_092105553.1

8. Phosphofructokinase (PFK), EC 2.7.1.11
   ATP + D-Fructose 6-phosphate => ADP + D-Fructose 1,6-bisphosphate + H+  (cytosol)
   Genes: WP_092099577.1 or WP_092105562.1

9. Fructose-bisphosphate aldolase (FBA), EC 4.1.2.13
   D-Fructose 1,6-bisphosphate <=> Dihydroxyacetone phosphate + Glyceraldehyde 3-phosphate  (cytosol)
   Genes: WP_092100204.1 or WP_092105564.1

10. Triose-phosphate isomerase (TPI), EC 5.3.1.1
   Dihydroxyacetone phosphate <=> Glyceraldehyde 3-phosphate  (cytosol)
   Genes: WP_092099216.1 or WP_092105343.1

11. Glyceraldehyde-3-phosphate dehydrogenase (GAPD), EC 1.2.1.59
   Glyceraldehyde 3-phosphate + NAD+ + Phosphate <=> 3-Phospho-D-glyceroyl phosphate + H+ + NADH  (cytosol)
   Genes: WP_092105482.1

12. Glyceraldehyde-3-phosphate dehydrogenase (NAD(P)+) (phosphorylating) (GAPDi_nadp), EC 1.2.1.59
   3-Phospho-D-glyceroyl phosphate + H+ + NADPH => Glyceraldehyde 3-phosphate + NADP+ + Phosphate  (cytosol)
   Genes: WP_092105482.1

13. Phosphoglycerate kinase (PGK), EC 2.7.2.3
   3-Phospho-D-glycerate + ATP <=> 3-Phospho-D-glyceroyl phosphate + ADP  (cytosol)
   Genes: WP_092099216.1

14. Fructose-bisphosphatase (FBP), EC 3.1.3.11
   D-Fructose 1,6-bisphosphate + H2O => D-Fructose 6-phosphate + Phosphate  (cytosol)
   Genes: WP_092105132.1

15. PEPCK re (PEPCK_re), EC 4.1.1.32
   GTP + Oxaloacetate => CO2 + GDP + Phosphoenolpyruvate  (cytosol)
   Genes: WP_092097912.1

16. Phosphoglycerate mutase (PGM), EC 5.4.2.12
   D-Glycerate 2-phosphate <=> 3-Phospho-D-glycerate  (cytosol)
   Genes: WP_092099098.1 or WP_092100014.1 or WP_092100986.1

17. 1,4-alpha-glucan branching enzyme (glycogen -> bglycogen) (GLBRAN2), EC 2.4.1.18
   Glycogen => Branching glycogen  (cytosol)
   Genes: WP_092099345.1

18. Glycogen debranching enzyme (bglycogen -> glycogen) (GLDBRAN2), EC 2.4.1.18
   Branching glycogen => Glycogen  (cytosol)
   Genes: WP_092099018.1

19. Glycogen phosphorylase (GLCP)
   Glycogen + Phosphate => D-Glucose 1-phosphate  (cytosol)
   Genes: WP_092099345.1 or WP_092103456.1

20. Glucose-1-phosphate adenylyltransferase (GLGC), EC 2.7.7.27
   ATP + D-Glucose 1-phosphate + H+ => ADPglucose + Diphosphate  (cytosol)

21. Glycogen synthase (ADPGlc) (GLCS1), EC 2.4.1.21
   ADPglucose => ADP + Glycogen + H+  (cytosol)
   Genes: WP_092099925.1 or WP_092100734.1